Vesicle trafficking > post-Golgi trafficking > clathrin coated vesicle (CCV) machinery
Oryza alta, MapMan bin assignment (PLAZA 5.0)

Identifier: 22.3.1
Parent bin: Vesicle trafficking > post-Golgi trafficking
Child terms with annotated genes: Vesicle trafficking > post-Golgi trafficking > clathrin coated vesicle (CCV) machinery > clathrin triskelion structure (10); Vesicle trafficking > post-Golgi trafficking > clathrin coated vesicle (CCV) machinery > AP-1 trans-Golgi network cargo adaptor complex (12); Vesicle trafficking > post-Golgi trafficking > clathrin coated vesicle (CCV) machinery > AP-2 cargo adaptor complex (7); Vesicle trafficking > post-Golgi trafficking > clathrin coated vesicle (CCV) machinery > AP-3 cargo adaptor complex (8); Vesicle trafficking > post-Golgi trafficking > clathrin coated vesicle (CCV) machinery > AP-4 vacuole cargo adaptor complex (7); Vesicle trafficking > post-Golgi trafficking > clathrin coated vesicle (CCV) machinery > AP-5 cargo adaptor complex (6); Vesicle trafficking > post-Golgi trafficking > clathrin coated vesicle (CCV) machinery > TPLATE cargo co-adaptor complex (20); Vesicle trafficking > post-Golgi trafficking > clathrin coated vesicle (CCV) machinery > CCV accessory factor activities (24); Vesicle trafficking > post-Golgi trafficking > clathrin coated vesicle (CCV) machinery > CCV plasma membrane detachment (6)

Vesicle trafficking > post-Golgi trafficking > clathrin coated vesicle (CCV) machinery > clathrin triskelion structure (10):
- GWHGAZTO010083
- GWHGAZTO013283
- GWHGAZTO032139
- GWHGAZTO043710
- GWHGAZTO046110
- GWHGAZTO062320
- GWHGAZTO065298
- GWHGAZTO073240
- GWHGAZTO089366
- GWHGAZTO091227

Vesicle trafficking > post-Golgi trafficking > clathrin coated vesicle (CCV) machinery > AP-1 trans-Golgi network cargo adaptor complex (12):
GWHGAZTO004609, GWHGAZTO024068, GWHGAZTO026999, GWHGAZTO035985, GWHGAZTO037098, GWHGAZTO056973, GWHGAZTO072928, GWHGAZTO074240, GWHGAZTO076874, GWHGAZTO077159, GWHGAZTO084927, GWHGAZTO085962

Vesicle trafficking > post-Golgi trafficking > clathrin coated vesicle (CCV) machinery > AP-2 cargo adaptor complex (7):
GWHGAZTO000083, GWHGAZTO020191, GWHGAZTO021746, GWHGAZTO024068, GWHGAZTO065944, GWHGAZTO071842, GWHGAZTO074240

Vesicle trafficking > post-Golgi trafficking > clathrin coated vesicle (CCV) machinery > AP-3 cargo adaptor complex (8):
- GWHGAZTO001314
- GWHGAZTO003010
- GWHGAZTO007171
- GWHGAZTO019866
- GWHGAZTO022908
- GWHGAZTO034566
- GWHGAZTO059480
- GWHGAZTO083473

Vesicle trafficking > post-Golgi trafficking > clathrin coated vesicle (CCV) machinery > AP-4 vacuole cargo adaptor complex (7):
GWHGAZTO003940, GWHGAZTO058924, GWHGAZTO006608, GWHGAZTO092589, GWHGAZTO060554, GWHGAZTO007857, GWHGAZTO056285

Vesicle trafficking > post-Golgi trafficking > clathrin coated vesicle (CCV) machinery > AP-5 cargo adaptor complex (6):
GWHGAZTO015287 GWHGAZTO021553 GWHGAZTO031577 GWHGAZTO045592 GWHGAZTO067158 GWHGAZTO073176

Vesicle trafficking > post-Golgi trafficking > clathrin coated vesicle (CCV) machinery > TPLATE cargo co-adaptor complex (20):
GWHGAZTO010689, GWHGAZTO051285, GWHGAZTO094039, GWHGAZTO077530, GWHGAZTO056494, GWHGAZTO023248, GWHGAZTO073277, GWHGAZTO097727, GWHGAZTO089333, GWHGAZTO000318, GWHGAZTO047371, GWHGAZTO001679, GWHGAZTO072823, GWHGAZTO021222, GWHGAZTO021221, GWHGAZTO001771, GWHGAZTO023335, GWHGAZTO021952, GWHGAZTO004162, GWHGAZTO062846

Vesicle trafficking > post-Golgi trafficking > clathrin coated vesicle (CCV) machinery > CCV accessory factor activities (24):
- GWHGAZTO000989
- GWHGAZTO085270
- GWHGAZTO048898
- GWHGAZTO039945
- GWHGAZTO036372
- GWHGAZTO054051
- GWHGAZTO081475
- GWHGAZTO002542
- GWHGAZTO067257
- GWHGAZTO083855
- GWHGAZTO055006
- GWHGAZTO040463
- GWHGAZTO056897
- GWHGAZTO084967
- GWHGAZTO015373
- GWHGAZTO095520
- GWHGAZTO098088
- GWHGAZTO056339
- GWHGAZTO013001
- GWHGAZTO068522
- GWHGAZTO004002
- GWHGAZTO051652
- GWHGAZTO065018
- GWHGAZTO016782

Vesicle trafficking > post-Golgi trafficking > clathrin coated vesicle (CCV) machinery > CCV plasma membrane detachment (6):
- GWHGAZTO020683
- GWHGAZTO072316
- GWHGAZTO086638
- GWHGAZTO095139
- GWHGAZTO048553
- GWHGAZTO037810
